Pathway: Cyanoamino acid metabolism - Owariibacterium komagatae
KEGG pathway oko00460
Organism: Owariibacterium komagatae (Prokaryotes > Bacteria > Clostridia > Owariibacterium)
The steps and any description are KEGG's general ones. This genome's genes are matched to them by orthology.
Only part of this genome's gene assignments is listed here.
Class: Metabolism > Metabolism of other amino acids

## Reactions
L-Aspartate => L-Asparagine. ATP + L-Aspartate + Ammonia <=> AMP + Diphosphate + L-Asparagine (R00483, EC 6.3.1.1). Catalysed by aspartate--ammonia ligase: asnA (Ruko_24740).
L-Asparagine => L-Aspartate. L-Asparagine + H2O <=> L-Aspartate + Ammonia (R00485, EC 3.5.1.1). Catalysed by L-asparaginase: ansA (Ruko_33110).
Glycine <=> L-Serine. 5,10-Methylenetetrahydrofolate + Glycine + H2O <=> Tetrahydrofolate + L-Serine (R00945, EC 2.1.2.1). Catalysed by glycine hydroxymethyltransferase: glyA (Ruko_10310).
